A KEGG organism pathway
Organism: Campylobacter sputorum (Prokaryotes > Bacteria > Campylobacterota > Campylobacter)
Projected from a reference pathway through KEGG orthologs, so not all of it need apply to this organism.

## Reactions
- 2-Oxo-3-hydroxy-4-phosphobutanoate <=> O-Phospho-4-hydroxy-L-threonine. O-Phospho-4-hydroxy-L-threonine + 2-Oxoglutarate <=> 2-Oxo-3-hydroxy-4-phosphobutanoate + L-Glutamate (R05085, EC 2.6.1.52). Catalysed by phosphoserine aminotransferase: serC (CSF_1458).
- D-Ribose 5-phosphate + D-Glyceraldehyde 3-phosphate + L-Glutamine => Pyridoxal phosphate. D-Ribose 5-phosphate + D-Glyceraldehyde 3-phosphate + L-Glutamine <=> Pyridoxal phosphate + L-Glutamate + 3 H2O + Orthophosphate (R10089, EC 4.3.3.6). Catalysed by pyridoxal 5'-phosphate synthase pdxS subunit: pdxS (CSF_1574).
- O-Phospho-4-hydroxy-L-threonine => 4-Hydroxy-L-threonine. O-Phospho-4-hydroxy-L-threonine + H2O <=> 4-Hydroxy-L-threonine + Orthophosphate (R05086, EC 4.2.3.1). Catalysed by threonine synthase: thrC (CSF_0828).

## Compounds on the reference map, across all species
Pyridoxal phosphate; L-Glutamine; D-Ribose 5-phosphate; D-Glyceraldehyde 3-phosphate; Succinate semialdehyde; Pyridoxal; Glycolaldehyde; D-Erythrose 4-phosphate; Pyridoxine; Pyridoxamine; Pyridoxine phosphate; Pyridoxamine phosphate; 4-Pyridoxate; 4-Pyridoxolactone; 2-(Acetamidomethylene)succinate; 3-Hydroxy-2-methylpyridine-5-carboxylate; 4-Phospho-D-erythronate; 2-(Hydroxymethyl)-4-oxobutanoate; 3-Hydroxy-2-methylpyridine-4,5-dicarboxylate; 2-(Hydroxymethyl)-3-(acetamidomethylene)succinate; 3-Hydroxy-4-hydroxymethyl-2-methylpyridine-5-carboxylate; 2-Methyl-3-hydroxy-5-formylpyridine-4-carboxylate; Isopyridoxal; 5-Pyridoxolactone; 2-Oxo-3-hydroxy-4-phosphobutanoate; O-Phospho-4-hydroxy-L-threonine; 4-Hydroxy-L-threonine; 2-Amino-3-oxo-4-phosphonooxybutyrate; 3-Amino-2-oxopropyl phosphate

The pathway described above: Vitamin B6 metabolism - Campylobacter sputorum
KEGG pathway cspf00750
Class: Metabolism > Metabolism of cofactors and vitamins

## Related pathways
- Glycolysis / Gluconeogenesis; Pentose phosphate pathway; Glyoxylate and dicarboxylate metabolism; Butanoate metabolism; Thiamine metabolism
